Organism: Pichia kudriavzevii. Proteins placed by automatic annotation (unreviewed entries).

Member: tRNA 4-demethylwyosine synthase (AdoMet-dependent) (EC 4.1.3.44). Genes: C5L36_0E03280 (A0A099P6D2)
  N(1)-methylguanosine(37) in tRNA(Phe) + pyruvate + S-adenosyl-L-methionine = 4-demethylwyosine(37) in tRNA(Phe) + 5'-deoxyadenosine + L-methionine + CO2 + H2O [RHEA:36347]
Member: tRNA(Phe) {7-[3-amino-3-(methoxycarbonyl)propyl]wyosine(37)-N}-methoxycarbonyltransferase (EC 2.3.1.231); tRNA(Phe) [7-(3-amino-3-carboxypropyl)wyosine(37)-O]-methyltransferase (EC 2.1.1.290). Genes: C5L36_0A04790 (A0A2U9QXY1)
  7-[(3S)-(3-amino-3-methoxycarbonyl)propyl]wyosine(37) in tRNA(Phe) + S-adenosyl-L-methionine + CO2 = wybutosine(37) in tRNA(Phe) + S-adenosyl-L-homocysteine + 2 H(+) [RHEA:37119]
  7-[(3S)-3-amino-3-carboxypropyl]wyosine(37) in tRNA(Phe) + S-adenosyl-L-methionine = 7-[(3S)-(3-amino-3-methoxycarbonyl)propyl]wyosine(37) in tRNA(Phe) + S-adenosyl-L-homocysteine [RHEA:36903]

Pathway: wybutosine-tRNA(Phe) biosynthesis (trna modification) in Pichia kudriavzevii.
